Glycerophospholipid metabolism in Duganella alba

Class: Membrane lipid metabolism. Proteins placed by automatic annotation (unreviewed entries).

Member: glycerol-3-phosphate dehydrogenase [NAD(P)(+)] (EC 1.1.1.94); glycerol-3-phosphate dehydrogenase (NAD(+)) (EC 1.1.1.8). Genes: gpsA (GJ697_02870, A0A6L5QBU2)
  sn-glycerol 3-phosphate + NAD(+) = dihydroxyacetone phosphate + NADH + H(+) [RHEA:11092]
  sn-glycerol 3-phosphate + NADP(+) = dihydroxyacetone phosphate + NADPH + H(+) [RHEA:11096]
